Redox Metabolism in Microbacterium azadirachtae ARN176
Subsystem of EMBL GEMs Microbacterium azadirachtae ARN176, a genome-scale metabolic model of Microbacterium azadirachtae ARN176. It holds 3 reactions and 7 genes.
The model file names no subsystems; reactions are grouped by the subsystem or pathway that their identifiers have in BiGG, VMH, KEGG or MetaCyc, so a group may be only a fragment of its pathway.

reaction | equation | compartment | EC | gene rule | PMID
Formyl coa hydrolase | Formyl-CoA + H2O -> CoA + Formate + H+ | cytosol | 3.1.2.10 | WP_045272027.1 | -
Peroxidase (multiple substrates) | Hydrogen peroxide + Methanol -> Formaldehyde + 2 H2O | cytosol | 1.11.1.7 | WP_082076462.1 | -
Aldehyde dehydrogenase  formaldehyde  NAD | Formaldehyde + H2O + NAD+ -> Formate + 2 H+ + NADH | cytosol | 1.2.1.46 | WP_045271132.1 or WP_045272100.1 or WP_045272672.1 or WP_045272756.1 or WP_045272802.1 | -